Valine, leucine, and isoleucine metabolism in Faecalibacterium prausnitzii ERR1022279
Subsystem of AGORA2 Faecalibacterium prausnitzii ERR1022279, a genome-scale metabolic model of Faecalibacterium prausnitzii ERR1022279, version 2.01. It holds 22 reactions and 11 genes.

1. (R)-2,3-Dihydroxy-3-methylpentanoate:NADP+ oxidoreductase (23DHMPO), EC 1.1.1.86
   (R)-2,3-Dihydroxy-3-methylpentanoate + Nicotinamide adenine dinucleotide phosphate <-> (R)-3-Hydroxy-3-methyl-2-oxopentanoate + proton + Nicotinamide adenine dinucleotide phosphate - reduced  (cytosol)
   Genes: ERR1022279.contigs.RAST.CDS.410

2. (S)-2-Aceto-2-hydroxybutanoate isomerase (2AHBUTI), EC 1.1.1.86, 5.4.99.3
   (S)-2-Aceto-2-hydroxybutanoate <-> (R)-3-Hydroxy-3-methyl-2-oxopentanoate  (cytosol)
   Genes: ERR1022279.contigs.RAST.CDS.410

3. acyl-CoA dehydrogenase (Isobutiryl-CoA) (ACOADH2), EC 1.3.8.1
   2 isobutyryl-CoA(4-) + O2 -> 2 2-Methylprop-2-enoyl-CoA + 2 Water  (cytosol)
   Genes: ERR1022279.contigs.RAST.CDS.2623

4. dihydroxy-acid dehydratase (2,3-dihydroxy-3-methylbutanoate) (DHAD1), EC 4.2.1.9
   (R)-2,3-Dihydroxy-3-methylbutanoate -> 3-methyl-2-oxobutanoate + Water  (cytosol)
   Genes: ERR1022279.contigs.RAST.CDS.409

5. 3-methyl-2-oxobutanoate synthase (3MOBS), EC 2.3.3.13, 4.1.3.12
   3-Carboxy-3-hydroxy-4-methylpentanoate + Coenzyme A + proton <-> 3-methyl-2-oxobutanoate + Acetyl-CoA + Water  (cytosol)
   Genes: ERR1022279.contigs.RAST.CDS.2099

6. Valine Transaminase (VALTA), EC 2.6.1.42, 2.6.1.6
   2-Oxoglutarate + L-valine <-> 3-methyl-2-oxobutanoate + L-glutamate  (cytosol)
   Genes: ERR1022279.contigs.RAST.CDS.1318

7. Isoleucine Transaminase (ILETA), EC 2.6.1.42
   2-Oxoglutarate + L-isoleucine <-> 3-methyl-2-oxopentanoate + L-glutamate  (cytosol)
   Genes: ERR1022279.contigs.RAST.CDS.1318

8. 2-oxoisovalerate dehydrogenase (acylating; 3-methyl-2-oxopentanoate) (OIVD3), EC 1.2.1.25
   3-methyl-2-oxopentanoate + Coenzyme A + Nicotinamide adenine dinucleotide -> 2-methylbutanoyl-CoA(4-) + Carbon dioxide + Nicotinamide adenine dinucleotide - reduced  (cytosol)

9. (S)-2-methylbutanoyl-CoA:oxygen 2,3-oxidoreductase (ACOAD20), EC 1.3.8.1
   2 2-methylbutanoyl-CoA(4-) + O2 -> 2 2-methylcrotonoyl-CoA(4-) + 2 Water  (cytosol)
   Genes: ERR1022279.contigs.RAST.CDS.2623

10. Leucine Transaminase (LEUTA), EC 2.6.1.42, 2.6.1.6, 2.6.1.67
   2-Oxoglutarate + L-leucine <-> 4-methyl-2-oxopentanoate + L-glutamate  (cytosol)
   Genes: ERR1022279.contigs.RAST.CDS.1318

11. 2-oxoisovalerate dehydrogenase (acylating; 4-methyl-2-oxopentaoate) (OIVD1r), EC 1.2.1.25
   4-methyl-2-oxopentanoate + Coenzyme A + Nicotinamide adenine dinucleotide <-> Carbon dioxide + Isovaleryl-CoA + Nicotinamide adenine dinucleotide - reduced  (cytosol)

12. Dihydroxy-acid dehydratase (2,3-dihydroxy-3-methylpentanoate) (DHAD2), EC 4.2.1.9
   (R)-2,3-Dihydroxy-3-methylpentanoate -> 3-methyl-2-oxopentanoate + Water  (cytosol)
   Genes: ERR1022279.contigs.RAST.CDS.409

13. 3-isopropylmalate dehydrogenase (EC 1.1.1.85) (IPMDr)
   3-Carboxy-2-hydroxy-4-methylpentanoate + Nicotinamide adenine dinucleotide <-> 3-Carboxy-4-methyl-2-oxopentanoate + proton + Nicotinamide adenine dinucleotide - reduced  (cytosol)
   Genes: ERR1022279.contigs.RAST.CDS.2103

14. 3-isopropylmalate dehydratase (IPPMIa), EC 4.2.1.33
   3-Carboxy-2-hydroxy-4-methylpentanoate <-> 2-Isopropylmaleate + Water  (cytosol)
   Genes: ERR1022279.contigs.RAST.CDS.2102 or ERR1022279.contigs.RAST.CDS.2101 or (ERR1022279.contigs.RAST.CDS.2102 and ERR1022279.contigs.RAST.CDS.2101)

15. 2-isopropylmalate hydratase (IPPMIb), EC 4.2.1.33
   2-Isopropylmaleate + Water <-> 3-Carboxy-3-hydroxy-4-methylpentanoate  (cytosol)
   Genes: ERR1022279.contigs.RAST.CDS.2102 or ERR1022279.contigs.RAST.CDS.2101 or (ERR1022279.contigs.RAST.CDS.2102 and ERR1022279.contigs.RAST.CDS.2101)

16. ketol-acid reductoisomerase (2,3-dihydroxy-3-methylbutanoate) (KARA1), EC 1.1.1.86
   (R)-2,3-Dihydroxy-3-methylbutanoate + Nicotinamide adenine dinucleotide phosphate <-> (S)-2-Acetolactate + proton + Nicotinamide adenine dinucleotide phosphate - reduced  (cytosol)
   Genes: ERR1022279.contigs.RAST.CDS.410

17. 2-Acetolactate pyruvate-lyase (carboxylating) (ACLS_b), EC 2.2.1.6
   (S)-2-Acetolactate + Thiamine diphosphate <-> Hydroxy ethyl Thiamin diphosphate + Pyruvate  (cytosol)
   Genes: ERR1022279.contigs.RAST.CDS.411 and ERR1022279.contigs.RAST.CDS.412

18. (S)-2-Aceto-2-hydroxybutanoate pyruvate-lyase (carboxylating) (ACHBPL), EC 2.2.1.6
   2-Oxobutanoate + Hydroxy ethyl Thiamin diphosphate <-> (S)-2-Aceto-2-hydroxybutanoate + Thiamine diphosphate  (cytosol)
   Genes: ERR1022279.contigs.RAST.CDS.412 and ERR1022279.contigs.RAST.CDS.411

19. pyruvatethiamin diphosphate acetaldehydetransferase (ACLS_a), EC 2.2.1.6
   proton + Pyruvate + Thiamine diphosphate -> Carbon dioxide + Hydroxy ethyl Thiamin diphosphate  (cytosol)
   Genes: ERR1022279.contigs.RAST.CDS.411 and ERR1022279.contigs.RAST.CDS.412

20. (S)-2-Acetolactate isomerase (ALACI), EC 5.4.99.3, 1.1.1.86
   (S)-2-Acetolactate <-> 2-Oxo-3-hydroxyisovalerate  (cytosol)
   Genes: ERR1022279.contigs.RAST.CDS.410

21. ketol-acid reductoisomerase (2,3-dihydroxy-3-methylbutanoate) (KARA3), EC 1.1.1.86
   (R)-2,3-Dihydroxy-3-methylbutanoate + Nicotinamide adenine dinucleotide phosphate <-> 2-Oxo-3-hydroxyisovalerate + proton + Nicotinamide adenine dinucleotide phosphate - reduced  (cytosol)
   Genes: ERR1022279.contigs.RAST.CDS.410

22. 2-Methylacetyl-CoA thiolase (MACCOAT), EC 2.3.1.16
   2-methylacetoacetyl-CoA(4-) + Coenzyme A -> Acetyl-CoA + Propanoyl-CoA  (cytosol)
   Genes: ERR1022279.contigs.RAST.CDS.2620